Organism: Thermomonas haemolytica. Proteins placed by automatic annotation (unreviewed entries).

Sub-pathway: ppGpp from GDP
Step 1 of 1: guanosine-3',5'-bis(diphosphate) 3'-diphosphatase (EC 3.1.7.2). Genes: EDC34_10889 (A0A4R3N529)
  guanosine 3',5'-bis(diphosphate) + H2O = GDP + diphosphate + H(+) [RHEA:14253]

Pathway: ppGpp biosynthesis (purine metabolism) in Thermomonas haemolytica.
